Organism: Candidatus Cloacimonas acidaminovorans Evry, genome GCF_000146065.2 (Other_Bacteria); 2 of 12 orthologous groups of one pathway present.

- FadM, 1,4-dihydroxy-2-naphthoyl-CoA hydrolase (COG0824; EC 3.1.2.28): CLOAM_RS01245 (WP_015424029.1, 133 aa)
- Add, 6-amino-6-deoxyfutalosine deaminase (COG1816; EC 3.5.4.40): CLOAM_RS04055 (WP_015424586.1, 687 aa), CLOAM_RS08015 (WP_015425397.1, 359 aa)
Not found in this genome: MenF (COG1169), MenD (COG1165), MenH (COG0596), MenC (COG1441), MenE/FadK (COG0318), MenB (COG0447), MenA (COG1575), MqnA (COG1427), MtnN (COG0775), MqnD (COG2107)

Pathway or system: Menaquinone biosynthesis.
